# Oxidative phosphorylation - Eikenella corrodens
KEGG pathway ecor00190
Organism: Eikenella corrodens (Prokaryotes > Bacteria > Betaproteobacteria > Eikenella)
Genes are placed on KEGG's reference pathway by orthology. The organism may not use every step.
Class: Metabolism > Energy metabolism

Reactions:
- Succinate + Quinone => Fumarate + Hydroquinone. Quinone + Succinate <=> Hydroquinone + Fumarate (R02164, EC 1.3.5.1). Catalysed by succinate dehydrogenase flavoprotein subunit: sdhA (SAMEA4412678_2122); succinate dehydrogenase iron-sulfur subunit: sdhB (SAMEA4412678_2123); succinate dehydrogenase cytochrome b subunit: sdhC (SAMEA4412678_2120); succinate dehydrogenase membrane anchor subunit: sdhD (SAMEA4412678_2121).
- Ubiquinone + NADH + H+ => Ubiquinol + NAD+. Ubiquinone + NADH + H+ + 4 H+ <=> Ubiquinol + NAD+ + 4 H+ (R11945, EC 7.1.1.2). Catalysed by NADH-quinone oxidoreductase subunit A: ndhC (SAMEA4412678_0065); NADH-quinone oxidoreductase subunit B: nuoB (SAMEA4412678_0064); NADH-quinone oxidoreductase subunit C: nqo5 (SAMEA4412678_0063); NADH-quinone oxidoreductase subunit D: nuoD (SAMEA4412678_0062); NADH-quinone oxidoreductase subunit E: nqo2 (SAMEA4412678_0061); NADH-quinone oxidoreductase subunit F: nqo1 (SAMEA4412678_0060); NADH-quinone oxidoreductase subunit G: nqo3 (SAMEA4412678_0059); NADH-quinone oxidoreductase subunit H: nuoH (SAMEA4412678_0058); NADH-quinone oxidoreductase subunit I: nuoI (SAMEA4412678_0056); NADH-quinone oxidoreductase subunit J: nuoJ (SAMEA4412678_0054); NADH-quinone oxidoreductase subunit K: nuoK (SAMEA4412678_0053); NADH-quinone oxidoreductase subunit L: nuoL (SAMEA4412678_0052); NADH-quinone oxidoreductase subunit M: nuoM (SAMEA4412678_0048); NADH-quinone oxidoreductase subunit N: nuoN (SAMEA4412678_0047).

Other genes on the map:
- petA (SAMEA4412678_2044): Ubiquinol-cytochrome c reductase iron-sulfur subunit [K00411; EC 7.1.1.8]
- petB (SAMEA4412678_2045): Cytochrome b [K00412]
- petC (SAMEA4412678_2046): Cytochrome c1 precursor [K00413]
- SAMEA4412678_2000: cbb3-type cytochrome c oxidase subunit I [K00404; EC 7.1.1.9]
- SAMEA4412678_2001: cbb3-type cytochrome c oxidase subunit II [K00405]
- SAMEA4412678_2002: Uncharacterised protein [K00407]
- ccoP2 (SAMEA4412678_2003): Cytochrome c oxidase subunit III [K00406]
- atpA (SAMEA4412678_0761): ATP synthase subunit alpha [K02111; EC 7.1.2.2, 7.2.2.1]
- atpD (SAMEA4412678_0759): ATP synthase subunit beta [K02112; EC 7.1.2.2, 7.2.2.1]
- atpG (SAMEA4412678_0760): F-ATPase gamma subunit [K02115]
- atpH (SAMEA4412678_0762): F-type ATPase subunit delta [K02113]
- atpC (SAMEA4412678_0758): F-ATPase epsilon subunit [K02114]
- atpB (SAMEA4412678_0765): F-ATPase subunit 6 [K02108]
- atpE (SAMEA4412678_0764): Lipid-binding protein [K02110]
- ppa (SAMEA4412678_1545): Inorganic pyrophosphatase [K01507; EC 3.6.1.1]
- ppk (SAMEA4412678_0795): Polyphosphate kinase [K00937; EC 2.7.4.1]
- SAMEA4412678_1091: polyphosphate kinase 2 [K22468; EC 2.7.4.34]

Modules complete in this genome:
- Cytochrome c oxidase, cbb3-type (M00156)
- NADH:quinone oxidoreductase, prokaryotes (M00144)
- Succinate dehydrogenase, prokaryotes (M00149)
- Cytochrome bc1 complex respiratory unit (M00151)
